Siroheme biosynthesis in Lysobacter spongiicola DSM 21749

Class: Porphyrin-containing compound metabolism. Proteins placed by automatic annotation (unreviewed entries).

Sub-pathway: precorrin-2 from uroporphyrinogen III
Step 1 of 1: uroporphyrinogen-III C-methyltransferase (EC 2.1.1.107); precorrin-2 dehydrogenase (EC 1.3.1.76); sirohydrochlorin ferrochelatase (EC 4.99.1.4). Genes: cysG (SAMN02745674_01118, A0A1T4P774)
  uroporphyrinogen III + 2 S-adenosyl-L-methionine = precorrin-2 + 2 S-adenosyl-L-homocysteine + H(+) [RHEA:32459]
  precorrin-2 + NAD(+) = sirohydrochlorin + NADH + 2 H(+) [RHEA:15613]
  siroheme + 2 H(+) = sirohydrochlorin + Fe(2+) [RHEA:24360]
